Pathway: Alcoholism - Piliocolobus tephrosceles (Ugandan red Colobus)
KEGG pathway pteh05034
Organism: Piliocolobus tephrosceles (Ugandan red Colobus) (Eukaryotes > Animals > Mammals > Primates)
Projected from a reference pathway through KEGG orthologs, so not all of it need apply to this organism.
Class: Human Diseases > Substance dependence

Alcoholism, also called dependence on alcohol (ethanol), is a chronic relapsing disorder that is progressive and has serious detrimental health outcomes. As one of the primary mediators of the rewarding effects of alcohol, dopaminergic ventral tegmental area (VTA) projections to the nucleus accumbens (NAc) have been identified. Acute exposure to alcohol stimulates dopamine release into the NAc, which activates D1 receptors, stimulating PKA signaling and subsequent CREB-mediated gene expression, whereas chronic alcohol exposure leads to an adaptive downregulation of this pathway, in particular of CREB function. The decreased CREB function in the NAc may promote the intake of drugs of abuse to achieve an increase in reward and thus may be involved in the regulation of positive affective states of addiction. PKA signaling also affects NMDA receptor activity and may play an important role in neuroadaptation in response to chronic alcohol exposure.

[Interactions and regulation (reference wiring, genes placed by orthology)]
* Ethanol inhibits GRIN1 group (GRIN1, GRIN2A, GRIN2B, GRIN2C, GRIN2D, GRIN3A, GRIN3B).
* HDAC2 group (HDAC2, HDAC1, HDAC3, HDAC5, HDAC4, HDAC6, HDAC7, HDAC8, HDAC9, HDAC10, HDAC11) binds the complex of H2AC17 group (H2AC17, H2AC12, H2AC16, H2AC11, H2AB3, MACROH2A1, H2AC25, MACROH2A2, H2AX, H2AC1, H2AC4, H2AC20, H2AJ, H2AZ2, 111525975 [H2A], 111525986 [H2A], 111533043 [H2A], 111541070 [H2A], 111541071 [H2A], 111541073 [H2A], 111543975 [H2A], 111547173 [H2A], 113220104 [H2A], 113224463 [H2A], 113224468 [H2A], 113224469 [H2A], 113224475 [H2A]) + H2BC12 group (H2BC12, H2BC11, H2BC17, H2BC15, H2BC1, H2BC3, H2BC21, H2BK1, H2BC26, 111525952 [H2B], 111525976 [H2B], 111530702 [H2B], 111532193 [H2B], 111536553 [H2B], 111541026 [H2B], 111541068 [H2B], 111541074 [H2B], 111541075 [H2B], 111541076 [H2B], 111541077 [H2B], 111541078 [H2B], 111543592 [H2B], 113222237 [H2B], 113222492 [H2B]).
* HAT1/111527962 [HAT1] binds the complex of H4C9 group (H4C9, H4C16, 111528598 [H4], 111541081 [H4], 111541082 [H4], 113219622 [H4], 113221881 [H4]) + H3-4 group (H3-4, H3-3A, H3C1, H3-3B, 111524161 [H3], 111525968 [H3], 111525974 [H3], 111528251 [H3], 111528597 [H3], 111529482 [H3], 111530556 [H3], 111539450 [H3], 111541062 [H3], 111541140 [H3], 111541141 [H3], 111541848 [H3], 111543377 [H3], 111543591 [H3], 111544435 [H3], 111546946 [H3], 111550559 [H3], 111551241 [H3], 111551242 [H3], 111551843 [H3], 111555854 [H3], 113219606 [H3], 113219742 [H3], 113219853 [H3], 113220785 [H3], 113225254 [H3], 113225275 [H3], 116418755 [H3], 116418765 [H3]).
* Dopamine activates DRD2 and DRD1.
* DRD2 activates GNAI1 group (GNAI1, GNAI2, GNAI3, GNAO1, GNB1, GNB2, GNB3, GNB4, GNB5, GNG2, GNG3, GNG4, GNG5, GNG7, GNG10, GNG12, GNG13, GNGT2, 111551379 [GNG11], 111552373 [GNG11]).
* GNAI1 group activates ADCY5.
* ADCY5 activates 3',5'-Cyclic AMP.
* 3',5'-Cyclic AMP activates PRKACA/PRKACB/PRKACG.
* PRKACA/PRKACB/PRKACG activates CREB1 group (CREB1, ATF2, ATF4, CREB3L3, CREB3L2, CREB3, CREB3L4, CREB3L1, CREB5, ATF6B, 111548140 [ATF4]) by phosphorylation.
* CREB1 group induces expression of CRH, NPY and BDNF.
* BDNF activates NTRK2.
* DRD1 activates GNAS/111555638 [GNAS].
* GNAS/111555638 [GNAS] activates ADCY5.
* Ethanol inhibits SLC29A2/SLC29A3/SLC29A1.
* Adenosine activates ADORA2A/ADORA2B/111526446 [ADORA2B].
* ADORA2A/ADORA2B/111526446 [ADORA2B] activates GNAS/111555638 [GNAS].
* SOS1/SOS2 activates KRAS/NRAS.
* KRAS/NRAS activates ARAF/BRAF/RAF1.
* ARAF/BRAF/RAF1 activates MAP2K1 by phosphorylation.
* MAP2K1 activates MAPK3/MAPK1 by phosphorylation.
* MAPK3/MAPK1 indirectly induces expression of PDYN.
* CALM3 group (CALM3, CALML6, CALM1, CALML4, CALM2, CALML3, CALML5, 111527468 [CALM], 111540495 [CALM], 111549204 [CALM], 111552555 [CALM], 111552915 [CALM], 111553144 [CALM], 111554058 [CALM]) activates CAMKK1/CAMKK2 and KRAS/NRAS.
* MAPK3/MAPK1 indirectly activates CREB1 group.
* CREB1 group induces expression of FOSB.
* CAMKK1/CAMKK2 activates CAMK4.
* CAMK4 activates CREB1 group by phosphorylation.
* PKIA inhibits PRKACA/PRKACB/PRKACG.
* PRKACA/PRKACB/PRKACG activates PPP1R1B and GRIN1 group by phosphorylation.
* PPP1R1B inhibits PPP1CA/PPP1CC/PPP1CB.
* PPP1CA/PPP1CC/PPP1CB inhibits GRIN1 group by dephosphorylation.

[Genes]
* 111536409: amine oxidase [flavin-containing] A [K00274; EC 1.4.3.4]
* MAOB (111536420): amine oxidase [flavin-containing] B [K00274; EC 1.4.3.4]
* TH (111520620): tyrosine 3-monooxygenase isoform X1 [K00501; EC 1.14.16.2]
* CAMKK1 (111521353): calcium\/calmodulin-dependent protein kinase kinase 1 [K00908; EC 2.7.11.17]
* DDC (111555708): aromatic-L-amino-acid decarboxylase isoform X1 [K01593; EC 4.1.1.28, 4.1.1.105]
* CALM3 (111520111): calmodulin-3 isoform X2 [K02183]
* 111527468: calmodulin-like [K02183]
* CALML6 (111533474): calmodulin-like protein 6 [K02183]
* CALM1 (111538211): calmodulin-1 [K02183]
* 111540495: calmodulin [K02183]
* CALML4 (111548339): LOW QUALITY PROTEIN: calmodulin-like protein 4 [K02183]
* 111549204: calmodulin-alpha-like [K02183]
* CALM2 (111550424): calmodulin-2 [K02183]
* 111552555: calmodulin-like [K02183]
* 111552915: calmodulin-like [K02183]
* 111553144: calmodulin-alpha-like [K02183]
* 111554058: calmodulin-like [K02183]
* CALML3 (111554863): calmodulin-like protein 3 [K02183]
* CALML5 (111554874): calmodulin-like protein 5 [K02183]
* SOS1 (111545353): son of sevenless homolog 1 isoform X1 [K03099]
* SOS2 (111549528): son of sevenless homolog 2 isoform X1 [K03099]
* DRD1 (111521576): D(1A) dopamine receptor [K04144]
* DRD2 (111539997): dopamine receptor D2 [K04145]
* ADORA2A (111530551): adenosine receptor A2a [K04266]
* 111526446: adenosine receptor A2b [K04267]
* ADORA2B (113225159): adenosine receptor A2b [K04267]
* PRKACA (111523821): LOW QUALITY PROTEIN: cAMP-dependent protein kinase catalytic subunit alpha [K04345; EC 2.7.11.11]
* PRKACB (111540404): cAMP-dependent protein kinase catalytic subunit beta isoform X1 [K04345; EC 2.7.11.11]
* PRKACG (111543418): cAMP-dependent protein kinase catalytic subunit gamma isoform X1 [K04345; EC 2.7.11.11]
* GNG12 (111541090): guanine nucleotide-binding protein G(I)/G(S)/G(O) subunit gamma-12 [K04347]
* BDNF (111554690): brain-derived neurotrophic factor isoform X1 [K04355]
* NTRK2 (111554169): BDNF/NT-3 growth factors receptor isoform X1 [K04360; EC 2.7.10.1]
* GRB2 (111542428): growth factor receptor-bound protein 2 [K04364]
* BRAF (111521522): serine/threonine-protein kinase B-raf isoform X1 [K04365; EC 2.7.11.1]
* RAF1 (111546904): RAF proto-oncogene serine/threonine-protein kinase isoform X1 [K04366; EC 2.7.11.1]
* MAP2K1 (111548354): dual specificity mitogen-activated protein kinase kinase 1 [K04368; EC 2.7.12.2]
* MAPK3 (111525729): mitogen-activated protein kinase 3 isoform X1 [K04371; EC 2.7.11.24]
* MAPK1 (111530673): mitogen-activated protein kinase 1 [K04371; EC 2.7.11.24]
* 111548140: cyclic AMP-dependent transcription factor ATF-4 [K04374]
* ATF4 (111548991): cyclic AMP-dependent transcription factor ATF-4 [K04374]
* ATF2 (111542753): cyclic AMP-dependent transcription factor ATF-2 isoform X1 [K04450]
* GNAO1 (111541259): guanine nucleotide-binding protein G(o) subunit alpha isoform X1 [K04534]
* GNB1 (111544570): guanine nucleotide-binding protein G(I)/G(S)/G(T) subunit beta-1 [K04536]
* GNB2 (111530203): guanine nucleotide-binding protein G(I)/G(S)/G(T) subunit beta-2 [K04537]
* GNB4 (111521415): guanine nucleotide-binding protein subunit beta-4 [K04538]
* GNB5 (111552767): guanine nucleotide-binding protein subunit beta-5 isoform X1 [K04539]
* GNG3 (111522414): guanine nucleotide-binding protein G(I)/G(S)/G(O) subunit gamma-3 [K04540]
* GNG4 (113224997): guanine nucleotide-binding protein G(I)/G(S)/G(O) subunit gamma-4 [K04541]
* GNG5 (111540329): guanine nucleotide-binding protein G(I)/G(S)/G(O) subunit gamma-5 [K04542]
* GNG7 (111534550): guanine nucleotide-binding protein G(I)/G(S)/G(O) subunit gamma-7 [K04543]
* GNG10 (111535694): guanine nucleotide-binding protein G(I)/G(S)/G(O) subunit gamma-10 [K04545]
* 111551379: guanine nucleotide-binding protein G(I)/G(S)/G(O) subunit gamma-11 [K04546]
* 111552373: guanine nucleotide-binding protein G(I)/G(S)/G(O) subunit gamma-11 [K04546]
* GNG13 (111524122): guanine nucleotide-binding protein G(I)/G(S)/G(O) subunit gamma-13 [K04547]
* GNGT2 (111537549): guanine nucleotide-binding protein G(I)/G(S)/G(O) subunit gamma-T2 [K04549]
* GNAI1 (111552452): guanine nucleotide-binding protein G(i) subunit alpha-1 [K04630]
* GNAI2 (111555442): guanine nucleotide-binding protein G(i) subunit alpha-2 [K04630]
* GNAI3 (111556065): guanine nucleotide-binding protein G(i) subunit alpha [K04630]
* GNAS (111555637): guanine nucleotide-binding protein G(s) subunit alpha isoform X6 [K04632]
* 111555638: neuroendocrine secretory protein 55 [K04632]
* SLC6A3 (111528338): sodium-dependent dopamine transporter [K05036]
* GRIN1 (111553102): glutamate receptor ionotropic, NMDA 1 isoform X1 [K05208]
* GRIN2A (111551718): glutamate receptor ionotropic, NMDA 2A isoform X1 [K05209]
* GRIN2B (111552106): glutamate receptor ionotropic, NMDA 2B [K05210]
* GRIN2C (111542444): glutamate receptor ionotropic, NMDA 2C [K05211]
* GRIN2D (111520094): glutamate receptor ionotropic, NMDA 2D [K05212]
* GRIN3A (111536207): glutamate receptor ionotropic, NMDA 3A [K05213]
* GRIN3B (111526784): glutamate receptor ionotropic, NMDA 3B [K05214]
* NPY (111551869): neuropeptide Y [K05232]
* CRH (111549267): corticoliberin [K05256]
* CAMK4 (111542684): calcium/calmodulin-dependent protein kinase type IV isoform X1 [K05869; EC 2.7.11.17]
* CREB1 (111547676): cyclic AMP-responsive element-binding protein 1 isoform X1 [K05870]
* HDAC2 (111547314): histone deacetylase 2 [K06067; EC 3.5.1.98]
* HDAC1 (111547559): histone deacetylase 1 [K06067; EC 3.5.1.98]
* PPP1CA (111522255): serine/threonine-protein phosphatase PP1-alpha catalytic subunit [K06269; EC 3.1.3.16]
* PPP1CC (111536803): serine/threonine-protein phosphatase PP1-gamma catalytic subunit [K06269; EC 3.1.3.16]
* PPP1CB (111546019): serine/threonine-protein phosphatase PP1-beta catalytic subunit [K06269; EC 3.1.3.16]
* SHC1 (111543732): LOW QUALITY PROTEIN: SHC-transforming protein 1 [K06279]
* CAMKK2 (111537867): calcium/calmodulin-dependent protein kinase kinase 2 isoform X1 [K07359; EC 2.7.11.17]
* GNB3 (111555925): guanine nucleotide-binding protein G(I)/G(S)/G(T) subunit beta-3 [K07825]
* GNG2 (111549428): guanine nucleotide-binding protein G(I)/G(S)/G(O) subunit gamma-2 [K07826]
* KRAS (111540622): GTPase KRas isoform X1 [K07827]
* NRAS (111549619): GTPase NRas [K07828]
* ADCY5 (111544335): adenylate cyclase type 5 [K08045; EC 4.6.1.1]
* SLC18A1 (111545765): chromaffin granule amine transporter isoform X1 [K08155]
* SLC18A2 (111550703): synaptic vesicular amine transporter [K08155]
* ARAF (111536410): serine/threonine-protein kinase A-Raf isoform X1 [K08845; EC 2.7.11.1]
* FOSB (111519974): protein fosB [K09029]
* CREB5 (111551841): cyclic AMP-responsive element-binding protein 5 isoform X1 [K09047]
* CREB3L3 (111521981): cyclic AMP-responsive element-binding protein 3-like protein 3 isoform X1 [K09048]
* CREB3L2 (111524755): cyclic AMP-responsive element-binding protein 3-like protein 2 [K09048]
* CREB3 (111536760): cyclic AMP-responsive element-binding protein 3 [K09048]
* CREB3L4 (111543707): cyclic AMP-responsive element-binding protein 3-like protein 4 [K09048]
* CREB3L1 (111544982): cyclic AMP-responsive element-binding protein 3-like protein 1 [K09048]
* ATF6B (111528965): cyclic AMP-dependent transcription factor ATF-6 beta isoform X1 [K09049]
* H2AC17 (111525927): histone H2A type 1 [K11251]
* H2AC12 (111525948): histone H2A type 1-H [K11251]
* H2AC16 (111525950): histone H2A type 1 [K11251]
* 111525975: histone H2A type 1-H [K11251]
* H2AC11 (111525978): histone H2A type 1 [K11251]
* 111525986: histone H2A type 1-H isoform X1 [K11251]
* H2AB3 (111527383): histone H2A-Bbd type 2/3 isoform X1 [K11251]
* MACROH2A1 (111528906): core histone macro-H2A.1 isoform X1 [K11251]
* 111533043: histone H2A.Z-like [K11251]
* H2AC25 (111537050): histone H2A type 3 [K11251]
* MACROH2A2 (111537903): core histone macro-H2A.2 [K11251]
* H2AX (111540233): histone H2AX [K11251]
* H2AC1 (111541032): histone H2A type 1-A [K11251]
* 111541070: histone H2A type 1-C-like [K11251]
* 111541071: histone H2A type 1-D [K11251]
* H2AC4 (111541072): histone H2A type 1-B/E [K11251]
* 111541073: histone H2A type 1-B/E [K11251]
* H2AC20 (111543594): histone H2A type 2-C [K11251]
* 111543975: histone H2A type 2-B [K11251]
* 111547173: histone H2A.V-like [K11251]
* H2AJ (111552072): histone H2A.J [K11251]
* H2AZ2 (111552303): histone H2A.V isoform X1 [K11251]
* 113220104: histone H2A type 2-A [K11251]
* 113224463: histone H2A.Z [K11251]
* 113224468: histone H2A.Z [K11251]
* 113224469: histone H2A.Z [K11251]
* 113224475: histone H2A.Z [K11251]
* H2BC12 (111525943): histone H2B type 1-K [K11252]
* H2BC11 (111525949): histone H2B type 1-J [K11252]
* 111525952: histone H2B type 1-M [K11252]
* 111525976: histone H2B type 1-F/J/L [K11252]
* H2BC17 (111525979): histone H2B type 1-O [K11252]
* H2BC15 (111525987): histone H2B type 1-N [K11252]
* 111530702: histone H2B type W-T [K11252]
* 111532193: histone H2B type F-M [K11252]
* 111536553: histone H2B type W-T-like [K11252]
* 111541026: histone H2B type 1 [K11252]
* H2BC1 (111541031): histone H2B type 1-A [K11252]
* 111541068: histone H2B type 1-M-like [K11252]
* 111541074: histone H2B type 1 [K11252]
* 111541075: histone H2B type 1 [K11252]
* 111541076: histone H2B type 1-F/J/L-like [K11252]
* 111541077: histone H2B type 1 [K11252]
* 111541078: histone H2B type 2-F-like [K11252]
* H2BC3 (111541079): histone H2B type 1-B [K11252]
* 111543592: histone H2B type 2-F isoform X2 [K11252]
* H2BC21 (111543593): histone H2B type 2-E [K11252]
* H2BK1 (111551458): late histone H2B.L4 [K11252]
* 113222237: histone H2B type F-M [K11252]
* 113222492: histone H2B type W-T-like [K11252]
* H2BC26 (116418733): histone H2B type 3-B [K11252]
* 111524161: histone H3.3-like [K11253]
* 111525968: uncharacterized protein LOC111525968 [K11253]
* 111525974: histone H3.1 [K11253]
* 111528251: histone H3.3 [K11253]
* 111528597: histone H3 [K11253]
* 111529482: histone H3.3-like [K11253]
* 111530556: histone H3.3-like [K11253]
* H3-4 (111537052): histone H3.1 [K11253]
* H3-3A (111537075): histone H3.3 [K11253]
* 111539450: histone H3.3-like [K11253]
* H3C1 (111541027): histone H3.1 [K11253]
* 111541062: uncharacterized protein LOC111541062 [K11253]
* 111541140: histone H3.1 [K11253]
* 111541141: histone H3.1-like [K11253]
* 111541848: histone H3.3-like [K11253]
* H3-3B (111542413): histone H3.3 [K11253]
* 111543377: histone H3.3-like [K11253]
* 111543591: histone H3 [K11253]
* 111544435: histone H3.3 [K11253]
* 111546946: histone H3.3 [K11253]
* 111550559: histone H3.3-like [K11253]
* 111551241: histone H3.3-like [K11253]
* 111551242: histone H3.3-like [K11253]
* 111551843: histone H3.3-like [K11253]
* 111555854: histone H3.3-like [K11253]
* 113219606: histone H3.1-like isoform X1 [K11253]
* 113219742: histone H3.3-like [K11253]
* 113219853: histone H3.3-like [K11253]
* 113220785: histone H3.3-like [K11253]
* 113225254: histone H3.3-like [K11253]
* 113225275: histone H3.3-like [K11253]
* 116418755: histone H3.Y-like [K11253]
* 116418765: histone H3.Y [K11253]
* H4C9 (111525944): histone H4 [K11254]
* 111528598: histone H4 isoform X2 [K11254]
* 111541081: histone H4 [K11254]
* 111541082: histone H4 [K11254]
* H4C16 (111552129): histone H4 [K11254]
* 113219622: histone H4 [K11254]
* 113221881: histone H4 [K11254]
* HAT1 (111522132): histone acetyltransferase type B catalytic subunit [K11303; EC 2.3.1.48]
* 111527962: histone acetyltransferase type B catalytic subunit [K11303; EC 2.3.1.48]
* HDAC3 (111526964): histone deacetylase 3 isoform X1 [K11404; EC 3.5.1.98]
* HDAC8 (111535879): histone deacetylase 8 isoform X1 [K11405; EC 3.5.1.98]
* HDAC5 (111525826): histone deacetylase 5 isoform X1 [K11406; EC 3.5.1.98]
* HDAC4 (111553726): histone deacetylase 4 isoform X1 [K11406; EC 3.5.1.98]
* HDAC6 (111535713): histone deacetylase 6 isoform X1 [K11407; EC 3.5.1.98]
* HDAC7 (111555299): histone deacetylase 7 isoform X1 [K11408; EC 3.5.1.98]
* HDAC9 (111545038): histone deacetylase 9 isoform X1 [K11409; EC 3.5.1.98]
* HDAC11 (111529310): histone deacetylase 11 isoform X1 [K11418; EC 3.5.1.98]
* SLC29A2 (111522267): solute carrier family 29 (equilibrative nucleoside transporter), member 1/2/3 [K15014]
* SLC29A3 (111537885): solute carrier family 29 (equilibrative nucleoside transporter), member 1/2/3 [K15014]
* SLC29A1 (111543097): solute carrier family 29 (equilibrative nucleoside transporter), member 1/2/3 [K15014]
* PPP1R1B (111537471): protein phosphatase 1 regulatory subunit 1B [K15494]
* PDYN (111548215): proenkephalin-B [K15840]
* PKIA (111553164): cAMP-dependent protein kinase inhibitor alpha [K15985]
* SHC2 (111528883): SHC-transforming protein 2 [K17447]
* SHC3 (111527961): SHC-transforming protein 3 isoform X1 [K17448]
* SHC4 (111552722): SHC-transforming protein 4 [K17449]
* HDAC10 (111548884): polyamine deacetylase HDAC10 isoform X1 [K18671; EC 3.5.1.98]
